One subsystem of EMBL GEMs Desulfatibacillum aliphaticivorans DSM 15576, a genome-scale metabolic model of Desulfatibacillum aliphaticivorans DSM 15576: 3 reactions and 5 genes.
The model file names no subsystems; reactions are grouped by the subsystem or pathway that their identifiers have in BiGG, VMH, KEGG or MetaCyc, so a group may be only a fragment of its pathway.

reaction | equation | compartment | EC | gene rule | PMID
Alcohol dehydrogenase  glycerol  NADP | D-Glyceraldehyde + H+ + NADPH → Glycerol + NADP+ | cytosol | 1.1.1.72 | WP_028315851.1 | -
Glycerol dehydratase | Glycerol → H2O + 3-Hydroxypropanal | cytosol | 4.2.1.30 | WP_028316757.1 and WP_028316758.1 and WP_051327552.1 | -
D-Glyceraldehyde dehydrogenase | D-Glyceraldehyde + H2O + NAD+ → (R)-Glycerate + 2 H+ + NADH | cytosol | 1.2.1.3 | WP_035219935.1 | -

Genes: WP_028315851.1, WP_035219935.1, WP_028316757.1, WP_028316758.1, WP_051327552.1

Subsystem: Glycerolipid metabolism